Organism: Actinacidiphila rubida. Proteins placed by automatic annotation (unreviewed entries).

Member: glycine hydroxymethyltransferase (EC 2.1.2.1). Genes: glyA (SAMN05216267_101167, A0A1H8JV71), glyA (SAMN05216267_102097, A0A1H8MYN2), glyA (SAMN05216267_103750, A0A1H8RW06)
  (6R)-5,10-methylene-5,6,7,8-tetrahydrofolate + glycine + H2O = (6S)-5,6,7,8-tetrahydrofolate + L-serine [RHEA:15481]
Member: methylenetetrahydrofolate reductase (NADH) (EC 1.5.1.54); methylenetetrahydrofolate reductase [NAD(P)H] (EC 1.5.1.20). Genes: SAMN05216267_1008159 (A0A1H8IN14), SAMN05216267_103313 (A0A1H8R6K2)
  (6S)-5-methyl-5,6,7,8-tetrahydrofolate + NAD(+) = (6R)-5,10-methylene-5,6,7,8-tetrahydrofolate + NADH + H(+) [RHEA:19821]
Member: methylenetetrahydrofolate dehydrogenase (NADP(+)) (EC 1.5.1.5); methenyltetrahydrofolate cyclohydrolase (EC 3.5.4.9). Genes: folD (SAMN05216267_101967, A0A1H8MM41)
  (6R)-5,10-methylene-5,6,7,8-tetrahydrofolate + NADP(+) = (6R)-5,10-methenyltetrahydrofolate + NADPH [RHEA:22812]
  (6R)-5,10-methenyltetrahydrofolate + H2O = (6R)-10-formyltetrahydrofolate + H(+) [RHEA:23700]
Member: methenyltetrahydrofolate cyclohydrolase (EC 3.5.4.9); methylenetetrahydrofolate dehydrogenase (NADP(+)) (EC 1.5.1.5). Genes: folD (SAMN05216267_1018135, A0A1H8MC79)
  (6R)-5,10-methenyltetrahydrofolate + H2O = (6R)-10-formyltetrahydrofolate + H(+) [RHEA:23700]
  (6R)-5,10-methylene-5,6,7,8-tetrahydrofolate + NADP(+) = (6R)-5,10-methenyltetrahydrofolate + NADPH [RHEA:22812]

Pathway: tetrahydrofolate interconversion (one-carbon metabolism) in Actinacidiphila rubida.
